EMBL GEMs Lactobacillus senmaizukei DSM 21775 NBRC 103853: Exchange and demand reactions
Organism: Lactobacillus senmaizukei DSM 21775 NBRC 103853
147 reactions.

Boundary reactions, extracellular space, both ways: (S)-Propane-1,2-diol; H2O; 2',3'-Cyclic AMP; 2',3'-Cyclic CMP; 2',3'-Cyclic GMP; 2',3'-Cyclic UMP; Meso-2,6-Diaminoheptanedioate; H+; 2-Phosphoglycolate; L-Leucine; 3'-AMP; 3'-cmp; 3'-GMP; L-alanine-D-glutamate-meso-2,6-diaminoheptanedioate; 3'-UMP; L-Alanine; Chloride; L-alanine-D-glutamate-meso-2,6-diaminoheptanedioate-D-alanine; L-Arabinose; L Arabinitol; 4-Aminobutanoate; Acetaldehyde; Acetate; Choline; N-Acetylmuramate; Phosphate; Riboflavin; R Acetoin; Adenosine; Ammonium; Adenine; Aminoimidazole-riboside; D-Alanyl-D-alanine; L-Asparagine; D-Alanine; L-Glutamine; Glycine; L-Serine; L-Threonine; L-Arginine; Allantoin; Cys-Gly; Maltose; N-Acetyl-D-glucosamine(anhydrous)N-Acetylmuramic acid; D Arabinose; Fe3+; L-Lysine; Ornithine; L-Aspartate; L-Phenylalanine; Potassium; L-Proline; Beta-Alanine; Butyrate (n-C4:0); Benzyl alcohol; Calcium; Cellulose (n=6 repeating units); Choline sulfate; Chorismate; Magnesium; Mn2+; Co2+; Zinc; Succinate; CO2; Coenzyme A; L-Carnitine; Cytosine; Cu2+; Cu+; O2; L-Glutamate; Cytidine; Diacetyl; Deoxyribose; D-Serine; Ethanolamine; Ethanesulfonate; Fe2+; Enterochelin; Fe-enterobactin; Folate; Fumarate; Reduced glutathione; D-Gluconate; D Gluconate; Beta-1,3/1,4-glucan (Barley, n=6, Glc beta1->3,4 Glc); Beta-1,3/1,4-glucan (Barley, n=4, Glc beta1->3,4 Glc); D-Glyceraldehyde; Glycine betaine; Glycolate; Glycerol; GMP; Guanosine; Oxidized glutathione; Hydrogen peroxide; Guanine; Hydrogen sulfide; L-Histidine; 4-Hydroxyphenylacetate; 3-(3-hydroxy-phenyl)propionate; Hypoxanthine; Indole 3 acetaldehyde; L-Isoleucine; Lactose; L-Lactate; Laminaribiose; D-Mannose 1-phosphate; D-Mannose 6-phosphate; Mannotetraose; Two linked disacharide pentapeptide murein units (uncrosslinked, middle of chain); Two disacharide linked murein units, pentapeptide crosslinked tetrapeptide (A2pm->D-ala) (middle of chain); Two disacharide linked murein units, pentapeptide corsslinked tripeptide (A2pm->A2pm) (middle of chain); Three linked disacharide pentapeptide murein units (uncrosslinked, middle of chain); Three disacharide linked murein units (pentapeptide crosslinked tetrapeptide (A2pm->D-ala) tetrapeptide corsslinked tetrapeptide (A2pm->D-ala)) (middle of chain); Two disacharide linked murein units, tetrapeptide corsslinked tetrapeptide (A2pm->D-ala) (middle of chain); Three disacharide linked murein units (tetrapeptide crosslinked tetrapeptide (A2pm->D-ala) & tetrapeptide corsslinked tetrapeptide (A2pm->D-ala)) (middle of chain); Two linked disacharide pentapeptide and tetrapeptide murein units (uncrosslinked, middle of chain); Two linked disacharide tetrapeptide murein units (uncrosslinked, middle of chain); Two linked disacharide tetrapeptide and tripeptide murein units (uncrosslinked, middle of chain); Two linked disacharide pentapeptide and tripeptide murein units (uncrosslinked, middle of chain); Melibiose; L-Methionine; Undecaprenyl-diphospho-N-acetylmuramoyl-(N-acetylglucosamine)-L-ala-D-glu-meso-2,6-diaminopimeloyl-D-ala-D-ala; Undecaprenyl diphosphate; NMN; Uridine; Putrescine; Pyridoxine; Urate; L-Tryptophan; L-Tyrosine; L-Valine; Ribitol; Spermidine; Urea; D-Sorbitol; Sulfur; Thiamin; Thymidine; Undecaprenyl phosphate; Uracil; Xanthine; Xylotriose; D-Xylose; Xylobiose.
Boundary reactions, cytosol, leaves the system: (2R,4S)-2-methyl-2,3,3,4-tetrahydroxytetrahydrofuran.